UMP biosynthesis via salvage pathway in Lawsonibacter hominis

Class: Pyrimidine metabolism. Proteins placed by automatic annotation (unreviewed entries).

Sub-pathway: UMP from uracil
Step 1 of 1: uracil phosphoribosyltransferase (EC 2.4.2.9). Genes: upp (H8S57_11620, A0A8J6JHK7)
  UMP + diphosphate = 5-phospho-alpha-D-ribose 1-diphosphate + uracil [RHEA:13017]
